Malonyl-CoA biosynthesis in Geothermobacter ehrlichii

Class: Lipid metabolism. Proteins placed by automatic annotation (unreviewed entries).

Sub-pathway: malonyl-CoA from acetyl-CoA
Step 1 of 1: biotin carboxylase (EC 6.3.4.14). Genes: EDC39_101128 (A0A5D3WQU7)
  N(6)-biotinyl-L-lysyl-[protein] + hydrogencarbonate + ATP = N(6)-carboxybiotinyl-L-lysyl-[protein] + ADP + phosphate + H(+) [RHEA:13501]
Step 1 of 1: acetyl-CoA carboxytransferase (EC 2.1.3.15). Genes: accD (EDC39_11832, A0A5D3WEJ8), accA (EDC39_101173, A0A5D3WLU8)
  N(6)-carboxybiotinyl-L-lysyl-[protein] + acetyl-CoA = N(6)-biotinyl-L-lysyl-[protein] + malonyl-CoA [RHEA:54728]
